# Protein translocation > mitochondrion > inner mitochondrion membrane presequence-dependent insertion system > membrane insertase (Oxa1)

Organism: Brassica napus
Source: MapMan bin assignment (PLAZA 5.0)

Genes assigned to this bin (7):
- A02p41930
- A03p25650
- A06p28750
- C02p61840
- C03p30610
- C03p64900
- C06p12180

Identifier: 23.2.5.1
Parent bin: Protein translocation > mitochondrion > inner mitochondrion membrane presequence-dependent insertion system
